Phytohormone action > jasmonic acid > perception and signal transduction
Gossypium hirsutum, MapMan bin assignment (PLAZA 5.0)

Identifier: 11.7.2
Parent bin: Phytohormone action > jasmonic acid
Child terms with annotated genes: Phytohormone action > jasmonic acid > perception and signal transduction > receptor complex (13)

Phytohormone action > jasmonic acid > perception and signal transduction > receptor complex (13):
Gohir.A02G066700 Gohir.A05G034800 Gohir.A05G316300 Gohir.A06G078400 Gohir.A08G246300 Gohir.A10G056000 Gohir.A10G229500 Gohir.D02G072600 Gohir.D04G066700 Gohir.D05G036200 Gohir.D06G077500 Gohir.D08G267400 Gohir.D10G243500
